Cytokinins 7-N-glucoside biosynthesis

Organism: Humulus lupulus var. lupulus
Source: Plant Reactome R-HLP-1119292; GO: cytokinin biosynthetic process (GO:0009691)

Inferred computationally, by protein orthology, from the curated rice pathway; names of forms and residue numbers follow that pathway's proteins.

Part of: Hormone signaling, transport, and metabolism

Steps (the source gives no order):

Step 1: trans-zeatin+UDP-D-glucose->trans-zeatin-7-N-glucoside+UDP
Inputs: trans-zeatin + UDP-Glc
Outputs: trans-zeatin-7-N-glucoside + UDP
Location: cytosol
Where:
  UDP-Glc = UDP-alpha-D-glucose(2-)

Step 2: dihydrozeatin+UDP-D-glucose->dihydrozeatin-7-N-dihydrozeatin+UDP
Inputs: dihydrozeatin + UDP-Glc
Outputs: dihydrozeatin-7-N-dihydrozeatin + UDP
Location: cytosol

Step 3: isopentenyladenine+UDP-D-glucose->isopentenyladenine-7-N-glucoside+UDP
Inputs: isopentenyladenine + UDP-Glc
Outputs: isopentenyladenine-7-N-glucoside + UDP
Location: cytosol
Where:
  isopentenyladenine = N(6)-dimethylallyladenine

Step 4: benzyladenine+UDP-D-glucose->benzyladenine-7-N-glucoside+UDP
Inputs: benzyladenine + UDP-Glc
Outputs: benzyladenine-7-N-glucoside + UDP
Location: cytosol
Where:
  benzyladenine = N-benzyladenine

Step 5: kinetin+UDP-D-glucose->kinetin-7-N-glucoside+UDP
Inputs: kinetin + UDP-Glc
Outputs: kinetin-7-N-glucoside + UDP
Location: cytosol

Step 6: cis-zeatin+UDP-D-glucose->cis-zeatin-7-N-glucoside+UDP
Inputs: cis-zeatin + UDP-Glc
Outputs: cis-zeatin-7-N-glucoside + UDP
Location: cytosol
Catalyst: UDP glucosyltransferase, hexosyltransferase activity (EC 2.4.1)
Where:
  UDP glucosyltransferase = any of Homologues of UDP-glucoronosyl and UDP-glucosyl transferase domain containing protein (LOC_OS07G13660.1), Homologues of UDP-glucoronosyl and UDP-glucosyl transferase (LOC_OS02G11640.1)
  Homologues of UDP-glucoronosyl and UDP-glucosyl transferase domain containing protein (LOC_OS07G13660.1) = any of HUMLU_pri_003651F.g5.t1, HUMLU_pri_003651F.g9.t1, HUMLU_pri_006168F.g9.t1, HUMLU_pri_007391F.g2.t1, HUMLU_pri_003251F.g3.t1, HUMLU_pri_005838F.g18.t1, HUMLU_pri_000331F.g5.t1, HUMLU_pri_009375F.g2.t1, HUMLU_pri_001930F.g7.t1
  Homologues of UDP-glucoronosyl and UDP-glucosyl transferase (LOC_OS02G11640.1) = any of HUMLU_pri_003628F.g11.t1, HUMLU_pri_000181F.g20.t1, HUMLU_pri_002558F.g12.t1, HUMLU_pri_000813F.g15.t1, HUMLU_pri_002853F.g12.t1, HUMLU_pri_007017F.g5.t1, HUMLU_pri_002015F.g35.t1, HUMLU_pri_000226F.g37.t1, HUMLU_pri_000516F.g4.t1, HUMLU_pri_001377F.g8.t1, HUMLU_pri_001478F.g12.t1, HUMLU_pri_001916F.g19.t1, HUMLU_pri_001478F.g11.t1, HUMLU_pri_006656F.g14.t1, HUMLU_pri_009262F.g3.t1, HUMLU_pri_000226F.g57.t1, HUMLU_pri_000904F.g13.t1, HUMLU_pri_000813F.g12.t1, HUMLU_pri_005171F.g9.t1, HUMLU_pri_000226F.g43.t1, HUMLU_pri_004620F.g12.t1, HUMLU_pri_000226F.g14.t1, HUMLU_pri_006950F.g14.t1

Step 7: trans-zeatin-O-glucoside+UDP-D-glucose->trans-zeatin-O-glucoside-7-N-glucoside+UDP
Inputs: trans-zeatin-O-glucoside + UDP-Glc
Outputs: trans-zeatin-O-glucoside-7-N-glucoside + UDP
Location: cytosol

Members (32): HUMLU_pri_000181F.g20.t1, HUMLU_pri_000226F.g14.t1, HUMLU_pri_000226F.g37.t1, HUMLU_pri_000226F.g43.t1, HUMLU_pri_000226F.g57.t1, HUMLU_pri_000331F.g5.t1, HUMLU_pri_000516F.g4.t1, HUMLU_pri_000813F.g12.t1, HUMLU_pri_000813F.g15.t1, HUMLU_pri_000904F.g13.t1, HUMLU_pri_001377F.g8.t1, HUMLU_pri_001478F.g11.t1, HUMLU_pri_001478F.g12.t1, HUMLU_pri_001916F.g19.t1, HUMLU_pri_001930F.g7.t1, HUMLU_pri_002015F.g35.t1, HUMLU_pri_002558F.g12.t1, HUMLU_pri_002853F.g12.t1, HUMLU_pri_003251F.g3.t1, HUMLU_pri_003628F.g11.t1, HUMLU_pri_003651F.g5.t1, HUMLU_pri_003651F.g9.t1, HUMLU_pri_004620F.g12.t1, HUMLU_pri_005171F.g9.t1, HUMLU_pri_005838F.g18.t1, HUMLU_pri_006168F.g9.t1, HUMLU_pri_006656F.g14.t1, HUMLU_pri_006950F.g14.t1, HUMLU_pri_007017F.g5.t1, HUMLU_pri_007391F.g2.t1, HUMLU_pri_009262F.g3.t1, HUMLU_pri_009375F.g2.t1